Pathway: Sulfur relay system - Halobacillus salinarum
KEGG pathway hsan04122
Organism: Halobacillus salinarum (Prokaryotes > Bacteria > Bacilli > Halobacillus)
Projected from a reference pathway through KEGG orthologs, so not all of it need apply to this organism.
Only part of this genome's gene assignments is listed here.
Class: Genetic Information Processing > Folding, sorting and degradation

[Interactions and regulation (reference wiring, genes placed by orthology)]
* moaD activates MUN89_16210 [MOCS2B].
* MUN89_03755 [iscS]/MUN89_09615 [iscS]/MUN89_10465 [iscS] activates thiI.
* thiI binds MUN89_00240 [thiF]/MUN89_12780 [thiF].
* thiS activates MUN89_00240 [thiF]/MUN89_12780 [thiF].

[Genes]
* mnmA (MUN89_10470): tRNA 2-thiouridine(34) synthase MnmA [K00566; EC 2.8.1.13]
* MUN89_00240: MoeB/ThiF family adenylyltransferase [K03148; EC 2.7.7.73]
* MUN89_12780: ThiF family adenylyltransferase [K03148; EC 2.7.7.73]
* thiI (MUN89_09620): tRNA 4-thiouridine(8) synthase ThiI [K03151; EC 2.8.1.4]
* thiS (MUN89_12770): sulfur carrier protein [K03154]
* MUN89_16210: molybdenum cofactor biosynthesis protein MoaE [K03635; EC 2.8.1.12]
* moaD (MUN89_16205): sulfur-carrier protein [K03636]
* moaC (MUN89_21225): cyclic pyranopterin monophosphate synthase MoaC [K03637; EC 4.6.1.17]
* MUN89_09655: MogA/MoaB family molybdenum cofactor biosynthesis protein [K03638; EC 2.7.7.75]
* MUN89_21080: molybdenum cofactor biosynthesis protein MoaB [K03638; EC 2.7.7.75]
* MUN89_03755: IscS subfamily cysteine desulfurase [K04487; EC 2.8.1.7]
* MUN89_09615: cysteine desulfurase [K04487; EC 2.8.1.7]
* MUN89_10465: cysteine desulfurase [K04487; EC 2.8.1.7]
